Organism: Leifsonia soli. Proteins placed by automatic annotation (unreviewed entries).

Sub-pathway: IMP from 5-formamido-1-(5-phospho-D-ribosyl)imidazole-4-carboxamide
Step 1 of 1: IMP cyclohydrolase (EC 3.5.4.10); phosphoribosylaminoimidazolecarboxamide formyltransferase (EC 2.1.2.3). Genes: purH (BJ963_001887, A0A852SYT7)
  IMP + H2O = 5-formamido-1-(5-phospho-D-ribosyl)imidazole-4-carboxamide [RHEA:18445]
  (6R)-10-formyltetrahydrofolate + 5-amino-1-(5-phospho-beta-D-ribosyl)imidazole-4-carboxamide = 5-formamido-1-(5-phospho-D-ribosyl)imidazole-4-carboxamide + (6S)-5,6,7,8-tetrahydrofolate [RHEA:22192]

Sub-pathway: N(1)-(5-phospho-D-ribosyl)glycinamide from 5-phospho-alpha-D-ribose 1-diphosphate
Step 1 of 2: amidophosphoribosyltransferase (EC 2.4.2.14). Genes: purF (BJ963_002276, A0A852T0S4)
  5-phospho-beta-D-ribosylamine + L-glutamate + diphosphate = 5-phospho-alpha-D-ribose 1-diphosphate + L-glutamine + H2O [RHEA:14905]
Step 2 of 2: phosphoribosylamine--glycine ligase (EC 6.3.4.13). Genes: purD (BJ963_002285, A0A852SZR8)
  5-phospho-beta-D-ribosylamine + glycine + ATP = N(1)-(5-phospho-beta-D-ribosyl)glycinamide + ADP + phosphate + H(+) [RHEA:17453]

Sub-pathway: N(2)-formyl-N(1)-(5-phospho-D-ribosyl)glycinamide from N(1)-(5-phospho-D-ribosyl)glycinamide (10-formyl THF route)
Step 1 of 1: phosphoribosylglycinamide formyltransferase 1 (EC 2.1.2.2). Genes: purN (BJ963_001888, A0A852SYZ7)
  N(1)-(5-phospho-beta-D-ribosyl)glycinamide + (6R)-10-formyltetrahydrofolate = N(2)-formyl-N(1)-(5-phospho-beta-D-ribosyl)glycinamide + (6S)-5,6,7,8-tetrahydrofolate + H(+) [RHEA:15053]

Sub-pathway: 5-amino-1-(5-phospho-D-ribosyl)imidazole from N(2)-formyl-N(1)-(5-phospho-D-ribosyl)glycinamide
Step 1 of 2: phosphoribosylformylglycinamidine synthase (EC 6.3.5.3). Genes: purL (BJ963_002305, A0A852SZT6), purS (BJ963_002303, A0A852T264)
  N(2)-formyl-N(1)-(5-phospho-beta-D-ribosyl)glycinamide + L-glutamine + ATP + H2O = 2-formamido-N(1)-(5-O-phospho-beta-D-ribosyl)acetamidine + L-glutamate + ADP + phosphate + H(+) [RHEA:17129]
Step 1 of 2: phosphoribosylformylglycinamidine synthase (EC 6.3.5.3); glutaminase (EC 3.5.1.2). Genes: purQ (BJ963_002304, A0A852T1J8)
  N(2)-formyl-N(1)-(5-phospho-beta-D-ribosyl)glycinamide + L-glutamine + ATP + H2O = 2-formamido-N(1)-(5-O-phospho-beta-D-ribosyl)acetamidine + L-glutamate + ADP + phosphate + H(+) [RHEA:17129]
  L-glutamine + H2O = L-glutamate + NH4(+) [RHEA:15889]
Step 2 of 2: phosphoribosylformylglycinamidine cyclo-ligase (EC 6.3.3.1). Genes: purM (BJ963_002275, A0A852SZR1)
  2-formamido-N(1)-(5-O-phospho-beta-D-ribosyl)acetamidine + ATP = 5-amino-1-(5-phospho-beta-D-ribosyl)imidazole + ADP + phosphate + H(+) [RHEA:23032]

Sub-pathway: 5-amino-1-(5-phospho-D-ribosyl)imidazole-4-carboxylate from 5-amino-1-(5-phospho-D-ribosyl)imidazole (N5-CAIR route)
Step 1 of 2: 5-(carboxyamino)imidazole ribonucleotide synthase (EC 6.3.4.18). Genes: purK (BJ963_000125, A0A852SUA2)
  5-amino-1-(5-phospho-beta-D-ribosyl)imidazole + hydrogencarbonate + ATP = 5-carboxyamino-1-(5-phospho-D-ribosyl)imidazole + ADP + phosphate + 2 H(+) [RHEA:19317]
Step 2 of 2: 5-(carboxyamino)imidazole ribonucleotide mutase (EC 5.4.99.18). Genes: purE (BJ963_000127, A0A852SU81)
  5-carboxyamino-1-(5-phospho-D-ribosyl)imidazole + H(+) = 5-amino-1-(5-phospho-D-ribosyl)imidazole-4-carboxylate [RHEA:13193]

Sub-pathway: 5-amino-1-(5-phospho-D-ribosyl)imidazole-4-carboxamide from 5-amino-1-(5-phospho-D-ribosyl)imidazole-4-carboxylate
Step 1 of 2: phosphoribosylaminoimidazolesuccinocarboxamide synthase (EC 6.3.2.6). Genes: purC (BJ963_002289, A0A852T2E0)
  5-amino-1-(5-phospho-D-ribosyl)imidazole-4-carboxylate + L-aspartate + ATP = (2S)-2-[5-amino-1-(5-phospho-beta-D-ribosyl)imidazole-4-carboxamido]succinate + ADP + phosphate + 2 H(+) [RHEA:22628]

Sub-pathway: formate from 10-formyl-5,6,7,8-tetrahydrofolate
Step 1 of 1: formyltetrahydrofolate deformylase (EC 3.5.1.10). Genes: purU (BJ963_001861, A0A852T0G3)
  (6R)-10-formyltetrahydrofolate + H2O = (6S)-5,6,7,8-tetrahydrofolate + formate + H(+) [RHEA:19833]

Pathway: IMP biosynthesis via de novo pathway (purine metabolism) in Leifsonia soli.
